# Rnpc3
Organism: Mus musculus (translated from human by orthology)
Identifier: Q3UZ01
Protein name: RNA-binding region-containing protein 3

Regulation collected from pathway and interaction resources:
- Ar (Androgen receptor) regulates transcription of Rnpc3 [HTRIdb; PMID 20610535]
- E2f4 (Transcription factor E2F4) regulates transcription of Rnpc3 [HTRIdb; PMID 17531812]
- Binding partners, no direction known: Prnp [Lit-BM-17, SPIKE; PMID 18482256]